One subsystem of EMBL GEMs Microtetraspora glauca NBRC 14761, a genome-scale metabolic model of Microtetraspora glauca NBRC 14761: 106 reactions and 82 genes.
The model file names no subsystems; reactions are grouped by the subsystem or pathway that their identifiers have in BiGG, VMH, KEGG or MetaCyc, so a group may be only a fragment of its pathway.

1. Adenylate kinase, EC 2.7.4.3
   AMP + ATP ⇌ 2 ADP  (cytosol)
   Genes: WP_061253233.1

2. Adentylate kinase (GTP), EC 2.7.4.4
   AMP + GTP ⇌ ADP + GDP  (cytosol)
   Genes: WP_061253233.1

3. Adenylate cyclase, EC 4.6.1.1
   ATP → CAMP + Diphosphate  (cytosol)
   Genes: WP_061253394.1 or WP_061255075.1 or WP_061257583.1 or WP_061260162.1

4. 3',5'-cyclic-nucleotide phosphodiesterase, EC 3.1.4.53
   CAMP + H2O → AMP + H+  (cytosol)
   Genes: WP_061256156.1

5. Ap4A synthetase, EC 2.7.7
   2 ATP + H+ → P1,P4-Bis(5'-adenosyl) tetraphosphate + Diphosphate  (cytosol)
   Genes: WP_061261390.1

6. Ap4A hydrolase, EC 3.6.1.41
   P1,P4-Bis(5'-adenosyl) tetraphosphate + H2O → 2 ADP + 2 H+  (cytosol)
   Genes: WP_061256872.1

7. ATP amine hydrolysis (spontaneous), EC 3.5.4.18
   ATP + H+ + H2O → ITP + Ammonium  (cytosol)
   Genes: none (spontaneous)

8. Adentylate kinase (ITP)
   AMP + ITP ⇌ ADP + IDP  (cytosol)
   Genes: WP_061253233.1

9. Nucleoside-triphosphatase (ITP), EC 3.6.1.5
   H2O + ITP → H+ + IDP + Phosphate  (cytosol)
   Genes: WP_061255198.1

10. Nucleoside triphosphate pyrophosphorylase (itp), EC 3.6.1.8
   H2O + ITP → H+ + IMP + Diphosphate  (cytosol)
   Genes: WP_061254832.1 or WP_061258228.1

11. Cytosine deaminase, EC 3.5.4.1
   Cytosine + H+ + H2O → Ammonium + Uracil  (cytosol)
   Genes: WP_061256302.1 or WP_061260745.1

12. Pyrimidine oxygenase
   H+ + NADH + O2 + Uracil → NAD+ + Ureidoacrylate peracid  (cytosol)
   Genes: WP_061252660.1 and WP_061257534.1

13. Peroxyureidoacrylate hydrolase, EC 3.5.1.110
   H2O + Ureidoacrylate peracid → Carbamate + H+ + Peroxyaminoacrylate  (cytosol)
   Genes: WP_061252462.1 or WP_082777312.1

14. Carbamate deaminase, EC 4.2.1.104
   Carbamate + 2 H+ → CO2 + Ammonium  (cytosol)
   Genes: none (spontaneous)

15. Peroxyaminoacrylate reductase
   NADH + Peroxyaminoacrylate → 3-Aminoacrylate + H2O + NAD+  (cytosol)
   Genes: WP_061257807.1

16. 3-aminoacrylate hydrolase, EC 3.5.1.-
   3-Aminoacrylate + H+ + H2O → Malonate semialdehyde + Ammonium  (cytosol)
   Genes: WP_061260937.1 or WP_082776603.1

17. Uracil phosphoribosyltransferase, EC 2.4.2.9
   5-Phospho-alpha-D-ribose 1-diphosphate + Uracil → Diphosphate + UMP  (cytosol)
   Genes: WP_061256184.1 or WP_061256676.1

18. 5'-nucleotidase (UMP), EC 3.1.3.5
   H2O + UMP → Phosphate + Uridine  (cytosol)
   Genes: WP_061252957.1 or WP_061253628.1 or WP_061254721.1

19. Uridine kinase  ATPUridine, EC 2.7.1.48
   ATP + Uridine → ADP + H+ + UMP  (cytosol)
   Genes: WP_082777299.1

20. UMP kinase, EC 2.7.4.4
   ATP + UMP ⇌ ADP + UDP  (cytosol)
   Genes: WP_061252810.1 or WP_061259130.1

21. Uridine kinase (GTP:Uridine), EC 2.7.1.48
   GTP + Uridine → GDP + H+ + UMP  (cytosol)
   Genes: WP_082777299.1

22. Cytidylate kinase (CMP), EC 2.7.4.25
   ATP + CMP ⇌ ADP + CDP  (cytosol)
   Genes: WP_061252810.1

23. Nucleoside-diphosphate kinase (ATP:CDP), EC 2.7.4.6
   ATP + CDP ⇌ ADP + CTP  (cytosol)
   Genes: WP_082777069.1

24. Nucleoside-triphosphatase (CTP), EC 3.6.1.5
   CTP + H2O → CDP + H+ + Phosphate  (cytosol)
   Genes: WP_061255198.1

25. Ribonucleoside-diphosphate reductase (CDP), EC 1.17.4.1
   CDP + Reduced thioredoxin → DCDP + H2O + Oxidized thioredoxin  (cytosol)
   Genes: WP_061252734.1 or WP_061257358.1 or WP_061261378.1 or (WP_061257270.1 and WP_082777018.1)

26. Cytidylate kinase (dCMP), EC 2.7.4.25
   ATP + DCMP ⇌ ADP + DCDP  (cytosol)
   Genes: WP_061252810.1

27. Nucleoside-diphosphate kinase (ATP:dCDP), EC 2.7.4.6
   ATP + DCDP ⇌ ADP + DCTP  (cytosol)
   Genes: WP_082777069.1

28. DCTP deaminase, EC 3.5.4.13
   DCTP + H+ + H2O → DUTP + Ammonium  (cytosol)
   Genes: WP_061253110.1

29. DUTP diphosphatase, EC 3.6.1.23
   DUTP + H2O → DUMP + H+ + Diphosphate  (cytosol)
   Genes: WP_061255499.1 or WP_061258228.1

30. 5'-nucleotidase (dUMP), EC 3.1.3.89
   DUMP + H2O → Deoxyuridine + Phosphate  (cytosol)
   Genes: WP_061252957.1 or WP_061253628.1 or WP_061254721.1

31. Deoxyuridine kinase (ATP:Deoxyuridine), EC 2.7.1.21
   ATP + Deoxyuridine → ADP + DUMP + H+  (cytosol)
   Genes: WP_082776830.1

32. Thymidylate synthase, EC 2.1.1.45
   DUMP + 5,10-Methylenetetrahydrofolate → 7,8-Dihydrofolate + DTMP  (cytosol)
   Genes: WP_061258634.1 or WP_061259965.1

33. DTMP kinase, EC 2.7.4.9
   ATP + DTMP ⇌ ADP + DTDP  (cytosol)
   Genes: WP_061260362.1

34. Nucleoside-diphosphate kinase (ATP:dTDP), EC 2.7.4.6
   ATP + DTDP ⇌ ADP + DTTP  (cytosol)
   Genes: WP_082777069.1

35. Nucleoside triphosphate pyrophosphorylase (dttp), EC 3.6.1.19
   DTTP + H2O → DTMP + H+ + Diphosphate  (cytosol)
   Genes: WP_061258228.1

36. 5'-nucleotidase (dTMP), EC 3.1.3.89
   DTMP + H2O → Phosphate + Thymidine  (cytosol)
   Genes: WP_061252957.1 or WP_061253628.1 or WP_061254721.1

37. Thymidine kinase (ATP:thymidine), EC 2.7.1.21
   ATP + Thymidine → ADP + DTMP + H+  (cytosol)
   Genes: WP_082776830.1

38. Thymidine phosphorylase, EC 2.4.2.4
   Phosphate + Thymidine ⇌ 2-Deoxy-D-ribose 1-phosphate + Thymine  (cytosol)
   Genes: WP_061253337.1

39. Purine-nucleoside phosphorylase (Deoxyadenosine), EC 2.4.2.1
   Deoxyadenosine + Phosphate ⇌ 2-Deoxy-D-ribose 1-phosphate + Adenine  (cytosol)
   Genes: WP_061253346.1

40. Purine-nucleoside phosphorylase (Deoxyguanosine), EC 2.4.2.4
   Deoxyguanosine + Phosphate ⇌ 2-Deoxy-D-ribose 1-phosphate + Guanine  (cytosol)
   Genes: WP_061253346.1

41. Purine-nucleoside phosphorylase (Deoxyinosine), EC 2.4.2.4
   Deoxyinosine + Phosphate ⇌ 2-Deoxy-D-ribose 1-phosphate + Hypoxanthine  (cytosol)
   Genes: WP_061253346.1

42. Hypoxanthine dehydrogenase, EC 1.17.1.4
   H2O + Hypoxanthine + NAD+ → H+ + NADH + Xanthine  (cytosol)
   Genes: WP_061256740.1 or WP_061256742.1 or WP_061256800.1

43. Purine-nucleoside phosphorylase (Xanthosine), EC 2.4.2.1
   Phosphate + Xanthosine ⇌ Alpha-D-Ribose 1-phosphate + Xanthine  (cytosol)
   Genes: WP_061253346.1

44. Purine-nucleoside phosphorylase (Adenosine), EC 2.4.2.1
   Adenosine + Phosphate ⇌ Adenine + Alpha-D-Ribose 1-phosphate  (cytosol)
   Genes: WP_061253346.1

45. Adenine deaminase, EC 3.5.4.2
   Adenine + H+ + H2O → Hypoxanthine + Ammonium  (cytosol)
   Genes: WP_061253197.1 or WP_061258020.1 or WP_061258521.1 or WP_061261457.1

46. Hypoxanthine phosphoribosyltransferase (Hypoxanthine), EC 2.4.2.8
   Hypoxanthine + 5-Phospho-alpha-D-ribose 1-diphosphate → IMP + Diphosphate  (cytosol)
   Genes: WP_082777645.1

47. Purine-nucleoside phosphorylase (Inosine), EC 2.4.2.15
   Inosine + Phosphate ⇌ Hypoxanthine + Alpha-D-Ribose 1-phosphate  (cytosol)
   Genes: WP_061253346.1

48. Purine-nucleoside phosphorylase (Guanosine), EC 2.4.2.15
   Guanosine + Phosphate ⇌ Guanine + Alpha-D-Ribose 1-phosphate  (cytosol)
   Genes: WP_061253346.1

49. Guanine deaminase, EC 3.5.4.3
   Guanine + H+ + H2O → Ammonium + Xanthine  (cytosol)
   Genes: WP_061253620.1

50. Xanthine dehydrogenase, EC 1.17.1.4
   H2O + NAD+ + Xanthine → H+ + NADH + Urate  (cytosol)
   Genes: WP_061256740.1 or WP_061256742.1 or WP_061256800.1 or WP_061260633.1

51. Guanine phosphoribosyltransferase, EC 2.4.2.8
   Guanine + 5-Phospho-alpha-D-ribose 1-diphosphate → GMP + Diphosphate  (cytosol)
   Genes: WP_082777010.1 or WP_082777645.1

52. Guanylate kinase (GMP:ATP), EC 2.7.4.8
   ATP + GMP ⇌ ADP + GDP  (cytosol)
   Genes: WP_061256691.1

53. 5'-nucleotidase (GMP), EC 3.1.3.5
   GMP + H2O → Guanosine + Phosphate  (cytosol)
   Genes: WP_061253628.1

54. Adenine phosphoribosyltransferase, EC 2.4.2.8
   Adenine + 5-Phospho-alpha-D-ribose 1-diphosphate → AMP + Diphosphate  (cytosol)
   Genes: WP_061258766.1 or WP_082777010.1

55. Nucleoside-diphosphate kinase (ATP:dUDP), EC 2.7.4.6
   ATP + DUDP ⇌ ADP + DUTP  (cytosol)
   Genes: WP_082777069.1

56. Nucleoside triphosphate pyrophosphorylase (dctp), EC 3.6.1.65
   DCTP + H2O → DCMP + H+ + Diphosphate  (cytosol)
   Genes: WP_061258166.1 or WP_061258228.1 or WP_061259391.1 or WP_082777375.1

57. 5'-nucleotidase (dCMP), EC 3.1.3.89
   DCMP + H2O → Deoxycytidine + Phosphate  (cytosol)
   Genes: WP_061253628.1

58. Deoxycytidine deaminase, EC 3.5.4.5
   Deoxycytidine + H+ + H2O → Deoxyuridine + Ammonium  (cytosol)
   Genes: WP_061261249.1

59. Nucleoside triphosphate pyrophosphorylase (ctp), EC 3.6.1.8
   CTP + H2O → CMP + H+ + Diphosphate  (cytosol)
   Genes: WP_061258166.1 or WP_061258228.1 or WP_061259391.1 or WP_082777375.1

60. Diguanylate cyclase
   2 GTP → 2 Diphosphate + Cyclic diguanosine monophosphate  (cytosol)
   Genes: WP_036327899.1 or WP_061253542.1 or WP_061253903.1 or WP_061255247.1 or WP_061256088.1 or WP_061259977.1 or WP_061260068.1 or WP_061260069.1 or WP_061260541.1 or WP_082776802.1

61. GTP diphosphohydrolase, EC 3.6.1.5
   GTP + 2 H2O → GMP + 2 H+ + 2 Phosphate  (cytosol)
   Genes: WP_082777011.1

62. GTP amine hydrolysis (spontaneous)
   GTP + H+ + H2O → Ammonium + XTP  (cytosol)
   Genes: none (spontaneous)

63. Nucleoside triphosphate pyrophosphorylase (xtp), EC 3.6.1.66
   H2O + XTP → H+ + Diphosphate + Xanthosine 5'-phosphate  (cytosol)
   Genes: WP_061254832.1

64. 5'-nucleotidase (XMP), EC 3.1.3.5
   H2O + Xanthosine 5'-phosphate → Phosphate + Xanthosine  (cytosol)
   Genes: WP_061253628.1

65. Guanylate cyclase, EC 4.6.1.2
   GTP → 3',5'-Cyclic GMP + Diphosphate  (cytosol)
   Genes: WP_061255075.1

66. 3',5'-cyclic-nucleotide phosphodiesterase, EC 3.1.4.35
   3',5'-Cyclic GMP + H2O → GMP + H+  (cytosol)
   Genes: WP_061256156.1

67. Linear diguanylate phosphodiesterase
   H2O + 5-Phosphoguanylyl(3->5)guanosine → 2 GMP + H+  (cytosol)

68. Nucleoside-diphosphate kinase (ATP:GDP), EC 2.7.4.6
   ATP + GDP ⇌ ADP + GTP  (cytosol)
   Genes: WP_082777069.1

69. Nucleoside-diphosphate kinase (ATP:UDP), EC 2.7.4.6
   ATP + UDP ⇌ ADP + UTP  (cytosol)
   Genes: WP_082777069.1

70. Nucleoside triphosphate pyrophosphorylase (utp), EC 3.6.1.8
   H2O + UTP → H+ + Diphosphate + UMP  (cytosol)
   Genes: WP_061258228.1

71. Nicotinate-nucleotide adenylyltransferase, EC 2.7.7.18
   ATP + H+ + Nicotinate D-ribonucleotide ⇌ Deamino-NAD+ + Diphosphate  (cytosol)
   Genes: WP_061257321.1

72. 5'-nucleotidase (XMP), EC 3.1.3.5
   H2O + Xanthosine 5'-phosphate → Phosphate + Xanthosine  (periplasm)
   Genes: WP_082777238.1

73. 5'-nucleotidase (IMP), EC 3.1.3.5
   H2O + IMP → Inosine + Phosphate  (periplasm)
   Genes: WP_082777238.1

74. 5'-nucleotidase (UMP), EC 3.1.3.5
   H2O + UMP → Phosphate + Uridine  (periplasm)
   Genes: WP_082777238.1

75. 5'-nucleotidase (dCMP), EC 3.1.3.89
   DCMP + H2O → Deoxycytidine + Phosphate  (periplasm)
   Genes: WP_082777238.1

76. 5'-nucleotidase (CMP), EC 3.1.3.91
   CMP + H2O → Cytidine + Phosphate  (cytosol)
   Genes: WP_061253628.1

77. Cytidine deaminase, EC 3.5.4.5
   Cytidine + H+ + H2O → Ammonium + Uridine  (cytosol)
   Genes: WP_061253336.1 or WP_061261249.1

78. ATP:cytidine 5'-phosphotransferase, EC 2.7.1.48
   ATP + Cytidine → ADP + CMP + H+  (cytosol)
   Genes: WP_082777299.1

79. Cytidine kinase (GTP), EC 2.7.1.48
   Cytidine + GTP → CMP + GDP + H+  (cytosol)
   Genes: WP_082777299.1

80. 5'-nucleotidase (CMP), EC 3.1.3.91
   CMP + H2O → Cytidine + Phosphate  (periplasm)
   Genes: WP_082777238.1

81. 5'-nucleotidase (dTMP), EC 3.1.3.89
   DTMP + H2O → Phosphate + Thymidine  (periplasm)
   Genes: WP_082777238.1

82. 5'-nucleotidase (dAMP), EC 3.1.3.89
   DAMP + H2O → Deoxyadenosine + Phosphate  (periplasm)
   Genes: WP_082777238.1

83. 5'-nucleotidase (AMP), EC 3.1.3.5
   AMP + H2O → Adenosine + Phosphate  (cytosol)
   Genes: WP_061253628.1

84. Adenosine deaminase, EC 3.5.4.4
   Adenosine + H+ + H2O → Inosine + Ammonium  (cytosol)
   Genes: WP_061253197.1 or WP_061253343.1 or WP_061253486.1 or WP_061257027.1 or WP_061258021.1

85. Inosine hydrolase, EC 3.2.2.8
   H2O + Inosine → Hypoxanthine + D-Ribose  (cytosol)
   Genes: WP_082777676.1

86. Adenosine kinase, EC 2.7.1.74
   Adenosine + ATP → ADP + AMP + H+  (cytosol)
   Genes: WP_061253233.1 or WP_061256528.1

87. 5'-nucleotidase (AMP), EC 3.1.3.5
   AMP + H2O → Adenosine + Phosphate  (periplasm)
   Genes: WP_082777238.1

88. 5'-nucleotidase (dGMP), EC 3.1.3.89
   DGMP + H2O → Deoxyguanosine + Phosphate  (periplasm)
   Genes: WP_082777238.1

89. 5'-nucleotidase (GMP), EC 3.1.3.5
   GMP + H2O → Guanosine + Phosphate  (periplasm)
   Genes: WP_082777238.1

90. Nucleoside-triphosphatase (GTP), EC 3.6.5.6
   GTP + H2O → GDP + H+ + Phosphate  (cytosol)
   Genes: WP_061255198.1

91. Nucleoside triphosphate pyrophosphorylase (gtp), EC 3.6.1.8
   GTP + H2O → GMP + H+ + Diphosphate  (cytosol)
   Genes: WP_061258166.1 or WP_061258228.1

92. Nucleoside triphosphate pyrophosphorylase (atp), EC 3.6.1.8
   ATP + H2O → AMP + H+ + Diphosphate  (cytosol)
   Genes: WP_061258228.1

93. Nucleoside triphosphate tripolyhydrolase
   GTP + H2O → Guanosine + Inorganic triphosphate  (cytosol)
   Genes: WP_061259673.1

94. Ribonucleoside-diphosphate reductase (ADP), EC 1.17.4.1
   ADP + Reduced thioredoxin → DADP + H2O + Oxidized thioredoxin  (cytosol)
   Genes: WP_061252734.1 or WP_061257358.1 or WP_061261378.1 or (WP_061257270.1 and WP_082777018.1)

95. Deoxyadenylate kinase, EC 2.7.4.3
   ATP + DAMP ⇌ ADP + DADP  (cytosol)
   Genes: WP_061253233.1 or WP_061256108.1

96. Nucleoside-diphosphate kinase (ATP:dADP), EC 2.7.4.6
   ATP + DADP ⇌ ADP + DATP  (cytosol)
   Genes: WP_082777069.1

97. Nucleoside triphosphate pyrophosphorylase (datp), EC 3.6.1.19
   DATP + H2O → DAMP + H+ + Diphosphate  (cytosol)
   Genes: WP_061253650.1 or WP_061258228.1

98. 5'-nucleotidase (dAMP), EC 3.1.3.89
   DAMP + H2O → Deoxyadenosine + Phosphate  (cytosol)
   Genes: WP_061253628.1

99. Deoxyadenosine deaminase, EC 3.5.4.4
   Deoxyadenosine + H+ + H2O → Deoxyinosine + Ammonium  (cytosol)
   Genes: WP_061253197.1 or WP_061253486.1 or WP_061257027.1 or WP_061258021.1

100. Ribonucleoside-diphosphate reductase (GDP), EC 1.17.4.1
   GDP + Reduced thioredoxin → DGDP + H2O + Oxidized thioredoxin  (cytosol)
   Genes: WP_061252734.1 or WP_061257358.1 or WP_061261378.1 or (WP_061257270.1 and WP_082777018.1)

101. Deoxyguanylate kinase (dGMP:ATP), EC 2.7.4.8
   ATP + DGMP ⇌ ADP + DGDP  (cytosol)
   Genes: WP_061256691.1

102. Nucleoside-diphosphate kinase (ATP:dGDP), EC 2.7.4.6
   ATP + DGDP ⇌ ADP + DGTP  (cytosol)
   Genes: WP_082777069.1

103. Nucleoside triphosphate pyrophosphorylase (dgtp), EC 3.6.1.19
   DGTP + H2O → DGMP + H+ + Diphosphate  (cytosol)
   Genes: WP_061258166.1 or WP_061258228.1

104. 5'-nucleotidase (dGMP), EC 3.1.3.89
   DGMP + H2O → Deoxyguanosine + Phosphate  (cytosol)
   Genes: WP_061253628.1

105. Nucleoside triphosphate tripolyhydrolase, EC 3.1.5.1
   DGTP + H2O → Deoxyguanosine + Inorganic triphosphate  (cytosol)
   Genes: WP_061259673.1

106. Ribonucleoside-diphosphate reductase (UDP), EC 1.17.4.1
   Reduced thioredoxin + UDP → DUDP + H2O + Oxidized thioredoxin  (cytosol)
   Genes: WP_061252734.1 or WP_061257358.1 or WP_061261378.1 or (WP_061257270.1 and WP_082777018.1)

Genes: WP_061260937.1, WP_082776603.1, WP_061253197.1, WP_061253343.1, WP_061253486.1, WP_061257027.1, WP_061258021.1, WP_061258020.1, WP_061258521.1, WP_061261457.1, WP_061253233.1, WP_061253394.1, WP_061255075.1, WP_061257583.1, WP_061260162.1, WP_061256528.1, WP_061258766.1, WP_082777010.1, WP_061256872.1, WP_061261390.1, WP_061256302.1, WP_061260745.1, WP_061253336.1, WP_061261249.1, WP_082777299.1, WP_061252810.1, WP_061256108.1, WP_061253110.1, WP_061256691.1, WP_036327899.1, WP_061253542.1, WP_061253903.1, WP_061255247.1, WP_061256088.1, WP_061259977.1, WP_061260068.1, WP_061260069.1, WP_061260541.1, WP_082776802.1, WP_061260362.1, WP_082776830.1, WP_061255499.1, WP_061258228.1, WP_082777011.1, WP_061253620.1, WP_082777645.1, WP_061256740.1, WP_061256742.1, WP_061256800.1, WP_082777676.1, WP_082777069.1, WP_061257321.1, WP_061252957.1, WP_061253628.1, WP_061254721.1, WP_082777238.1, WP_061255198.1, WP_061258166.1, WP_061254832.1, WP_061259391.1, WP_082777375.1, WP_061253650.1, WP_061259673.1, WP_061256156.1, WP_061257807.1, WP_061253346.1, WP_061252660.1, WP_061257534.1, WP_061252734.1, WP_061257358.1, WP_061261378.1, WP_061257270.1, WP_082777018.1, WP_061253337.1, WP_061258634.1, WP_061259965.1, WP_061259130.1, WP_061256184.1, WP_061256676.1, WP_061252462.1, WP_082777312.1, WP_061260633.1

Subsystem: Nucleotide Salvage Pathway